Tyrosine metabolism in Dickeya zeae (strain Ech1591)
Subsystem of Path2Models BMID000000140652, a genome-scale metabolic model of Dickeya zeae (strain Ech1591). It holds 18 reactions and 17 genes.
The model assigns no subsystems; reactions are grouped by the KEGG pathway of their KEGG reaction, so a group may be only a fragment of its pathway. Arrows are two-way because the pipeline did not curate directions.

1. 4-Hydroxyphenylpyruvate:oxygen oxidoreductase (hydroxylating,decarboxylating), EC 1.13.11.27
   CO(2) + homogentisate <=> 3-(4-hydroxyphenyl)pyruvate + dioxygen  (intracellular)
   Genes: hppD or MetaCyc_GJ85_4335_MONOMER

2. L-tyrosine:2-oxoglutarate aminotransferase, EC 2.6.1.1, 2.6.1.5, 2.6.1.57, 2.6.1.9
   2-oxoglutarate + L-tyrosine zwitterion <=> 3-(4-hydroxyphenyl)pyruvate + L-glutamate  (intracellular)
   Genes: DD1591_RS08340 or DD1591_RS12870 or hisC or DD1591_RS03505

3. L-Tyrosine:oxygen oxidoreductase (deaminating), EC 1.4.3.2
   H(+) + H2O + dioxygen + L-tyrosine zwitterion <=> H(+) + NH4(+) + 3-(4-hydroxyphenyl)pyruvate + hydrogen peroxide  (intracellular)
   Genes: DD1591_RS03505 or DD1591_RS08340 or hisC or DD1591_RS12870

4. L-tyrosine:pyruvate aminotransferase, EC 2.6.1.58
   pyruvate + L-tyrosine zwitterion <=> 3-(4-hydroxyphenyl)pyruvate + L-alanine zwitterion  (intracellular)
   Genes: DD1591_RS03505 or DD1591_RS08340 or hisC or DD1591_RS12870

5. 4-hydroxyphenylacetate,NADH:oxygen oxidoreductase (3-hydroxylating), EC 1.14.14.9
   H2O + (3,4-dihydroxyphenyl)acetate + NAD(+) <=> H(+) + NADH(2-) + dioxygen + 4-hydroxyphenylacetate  (intracellular)
   Genes: DD1591_RS03270

6. Succinate-semialdehyde:NAD+ oxidoreductase, EC 1.2.1.16, 1.2.1.24
   2 H(+) + NADH(2-) + succinate(2-) <=> 4-oxobutanoate + H2O + NAD(+)  (intracellular)
   Genes: DD1591_RS09330 or MetaCyc_GJ85_1921_MONOMER

7. 3,4-dihydroxyphenylethyleneglycol:NAD+ oxidoreductase, EC 1.1.1.1
   3,4-dihydroxyphenylethyleneglycol + NAD(+) <=> H(+) + NADH(2-) + 3,4-dihydroxymandelaldehyde  (intracellular)
   Genes: yiaY or adhE or DD1591_RS11990 or MetaCyc_GJ85_2250_MONOMER

8. 3,4-Dihydroxymandelaldehyde:NAD+ oxidoreductase, EC 1.2.1.3, 1.2.1.5
   H(+) + H(+) + NADH(2-) + 3,4-dihydroxymandelate <=> 3,4-dihydroxymandelaldehyde + H2O + NAD(+)  (intracellular)
   Genes: MetaCyc_GJ85_58_MONOMER

9. 3-Hydroxyphenylacetate,NADH:oxygen oxidoreductase (3-hydroxylating), EC 1.14.14.9
   H2O + (3,4-dihydroxyphenyl)acetate + NAD(+) <=> H(+) + NADH(2-) + 3-hydroxyphenylacetate + dioxygen  (intracellular)
   Genes: DD1591_RS03270

10. 4-Hydroxyphenylethanol:NAD+ oxidoreductase, EC 1.1.1.1, 1.1.1.90
   H(+) + NADH(2-) + (4-hydroxyphenyl)acetaldehyde <=> 2-(4-hydroxyphenyl)ethanol + NAD(+)  (intracellular)
   Genes: MetaCyc_GJ85_2250_MONOMER

11. 5-carboxymethyl-2-hydroxymuconic-semialdehyde:NAD+ oxidoreductase, EC 1.1.1.312, 1.2.1.45, 1.2.1.60
   2 H(+) + NADH(2-) + (3E)-5-oxopent-3-ene-1,2,5-tricarboxylate <=> 5-Carboxymethyl-2-hydroxymuconic semialdehyde + H2O + NAD(+)  (intracellular)
   Genes: MetaCyc_GJ85_58_MONOMER

12. 3,4-Dihydroxyphenylacetate:oxygen 2,3-oxidoreductase (decyclizing), EC 1.13.11.15
   H(+) + 5-Carboxymethyl-2-hydroxymuconic semialdehyde <=> dioxygen + (3,4-dihydroxyphenyl)acetate  (intracellular)

13. 3,4-Dihydroxyphenylacetaldehyde:NAD+ oxidoreductase, EC 1.2.1.29, 1.2.1.3, 1.2.1.5
   2 H(+) + NADH(2-) + (3,4-dihydroxyphenyl)acetate <=> 3,4-dihydroxyphenylacetaldehyde + H2O + NAD(+)  (intracellular)
   Genes: MetaCyc_GJ85_58_MONOMER

14. 3-Methoxy-4-hydroxyphenylglycolaldehyde:NAD+ oxidoreductase, EC 1.2.1.3, 1.2.1.5
   2 H(+) + NADH(2-) + vanillylmandelate <=> 3-methoxy-4-hydroxyphenylglycolaldehyde + H2O + NAD(+)  (intracellular)
   Genes: MetaCyc_GJ85_58_MONOMER

15. Succinate-semialdehyde:NADP+ oxidoreductase, EC 1.2.1.16, 1.2.1.79
   2 H(+) + succinate(2-) + NADPH <=> 4-oxobutanoate + H2O + NADP(+)  (intracellular)
   Genes: DD1591_RS09330 or MetaCyc_GJ85_1921_MONOMER

16. 4-hydroxy-2-oxo-heptandioate succinate semialdehyde-lyase (pyruvate-forming), EC 4.1.2.-, 4.1.2.n4
   4-oxobutanoate + pyruvate <=> 4-hydroxy-2-ketopimelate  (intracellular)
   Genes: DD1591_RS13255 or MetaCyc_GJ85_829_MONOMER

17. R04895, EC 4.2.1.-
   2-oxohept-3-enedioate + H2O <=> 4-hydroxy-2-ketopimelate  (intracellular)

18. R04777, EC 2.3.1.-
   H(+) + CoA + p-Hydroxyphenylacetylglycine <=> glycine + 4-Hydroxyphenylacetyl-CoA  (intracellular)
   Genes: DD1591_RS17750

Genes: hppD, MetaCyc_GJ85_4335_MONOMER, DD1591_RS09330, MetaCyc_GJ85_1921_MONOMER, yiaY, adhE, DD1591_RS11990, MetaCyc_GJ85_2250_MONOMER, DD1591_RS03270, DD1591_RS08340, DD1591_RS12870, hisC, DD1591_RS03505, DD1591_RS17750, DD1591_RS13255, MetaCyc_GJ85_829_MONOMER, MetaCyc_GJ85_58_MONOMER